CTP biosynthesis via salvage pathway in Pseudoalteromonas caenipelagi

Class: Pyrimidine metabolism. Proteins placed by automatic annotation (unreviewed entries).

Sub-pathway: CTP from cytidine
Step 1 of 3: uridine/cytidine kinase (EC 2.7.1.48). Genes: udk (HG263_16900, A0A849VHC2)
  uridine + ATP = UMP + ADP + H(+) [RHEA:16825]
  cytidine + ATP = CMP + ADP + H(+) [RHEA:24674]
